Galactose metabolism in Aspergillus uvarum CBS 121591

Class: Carbohydrate metabolism. Proteins placed by automatic annotation (unreviewed entries).

Member: UDP-glucose--hexose-1-phosphate uridylyltransferase (EC 2.7.7.12). Genes: BO82DRAFT_357463 (A0A319CRM6)
  alpha-D-galactose 1-phosphate + UDP-alpha-D-glucose = alpha-D-glucose 1-phosphate + UDP-alpha-D-galactose [RHEA:13989]
Member: UDP-glucose 4-epimerase (EC 5.1.3.2). Genes: BO82DRAFT_358299 (A0A319BUI2)
  UDP-alpha-D-glucose = UDP-alpha-D-galactose [RHEA:22168]
